Histidine metabolism - Haloferax volcanii SVX82
KEGG pathway hln00340
Organism: Haloferax volcanii SVX82 (Prokaryotes > Archaea > Methanobacteriota > Haloferax)
Derived from the reference map by orthology, which does not show that the pathway is active here.
Class: Metabolism > Amino acid metabolism

Histidine degradation, histidine => N-formiminoglutamate => glutamate (module M00045, complete in this genome)
1) L-Histidine => Urocanate. L-Histidine <=> Urocanate + Ammonia (R01168, EC 4.3.1.3). Catalysed by histidine ammonia-lyase: huth (SVXHx_4071).
2) Urocanate => 4-Imidazolone-5-propanoate. 4-Imidazolone-5-propanoate <=> Urocanate + H2O (R02914, EC 4.2.1.49). Catalysed by urocanate hydratase: hutu (SVXHx_4068).
3) 4-Imidazolone-5-propanoate => N-Formimino-L-glutamate. 4-Imidazolone-5-propanoate + H2O <=> N-Formimino-L-glutamate (R02288, EC 3.5.2.7). Catalysed by imidazolonepropionase: huti (SVXHx_4070).
4) N-Formimino-L-glutamate => N-Formyl-L-glutamate. Reaction R02286. No gene is listed for this step.
5) N-Formyl-L-glutamate => L-Glutamate. Reaction R00525. No gene is listed for this step.
Alternative to steps 4-5: N-Formimino-L-glutamate => L-Glutamate. N-Formimino-L-glutamate + H2O <=> L-Glutamate + Formamide (R02285, EC 3.5.3.8). Catalysed by formiminoglutamase: hutg (SVXHx_4069).

Histidine biosynthesis, PRPP => histidine (module M00026, partly present)
1) 5-Phospho-alpha-D-ribose 1-diphosphate <=> 1-(5-Phospho-D-ribosyl)-ATP. 1-(5-Phospho-D-ribosyl)-ATP + Diphosphate <=> ATP + 5-Phospho-alpha-D-ribose 1-diphosphate (R01071, EC 2.4.2.17). Catalysed by ATP phosphoribosyltransferase: hisg (SVXHx_0164).
2) 1-(5-Phospho-D-ribosyl)-ATP => Phosphoribosyl-AMP. 1-(5-Phospho-D-ribosyl)-ATP + H2O <=> Phosphoribosyl-AMP + Diphosphate (R04035, EC 3.6.1.31). Catalysed by phosphoribosyl-ATP pyrophosphohydrolase: hisi (SVXHx_0390).
3) Phosphoribosyl-AMP => 5-(5-Phospho-D-ribosylaminoformimino)-1-(5-phosphoribosyl)-imidazole-4-carboxamide. Phosphoribosyl-AMP + H2O <=> 5-(5-Phospho-D-ribosylaminoformimino)-1-(5-phosphoribosyl)-imidazole-4-carboxamide (R04037, EC 3.5.4.19). Catalysed by phosphoribosyl-AMP cyclohydrolase: hisi2 (SVXHx_2913).
4) 5-(5-Phospho-D-ribosylaminoformimino)-1-(5-phosphoribosyl)-imidazole-4-carboxamide <=> N-(5'-Phospho-D-1'-ribulosylformimino)-5-amino-1-(5''-phospho-D-ribosyl)-4-imidazolecarboxamide (R04640, EC 5.3.1.16). Catalysed by phosphoribosylformimino-5-aminoimidazole carboxamide ribotide isomerase: hisa (SVXHx_2910).
5) N-(5'-Phospho-D-1'-ribulosylformimino)-5-amino-1-(5''-phospho-D-ribosyl)-4-imidazolecarboxamide => D-erythro-1-(Imidazol-4-yl)glycerol 3-phosphate. N-(5'-Phospho-D-1'-ribulosylformimino)-5-amino-1-(5''-phospho-D-ribosyl)-4-imidazolecarboxamide + L-Glutamine <=> D-erythro-1-(Imidazol-4-yl)glycerol 3-phosphate + 1-(5'-Phosphoribosyl)-5-amino-4-imidazolecarboxamide + L-Glutamate (R04558, EC 4.3.2.10). Catalysed by imidazole glycerol-phosphate synthase subunit HisF: hisf (SVXHx_0998); imidazole glycerol-phosphate synthase subunit HisH: hish (SVXHx_0403).
6) D-erythro-1-(Imidazol-4-yl)glycerol 3-phosphate => 3-(Imidazol-4-yl)-2-oxopropyl phosphate. D-erythro-1-(Imidazol-4-yl)glycerol 3-phosphate <=> 3-(Imidazol-4-yl)-2-oxopropyl phosphate + H2O (R03457, EC 4.2.1.19). Catalysed by imidazoleglycerol-phosphate dehydratase: hisb (SVXHx_2907).
7) 3-(Imidazol-4-yl)-2-oxopropyl phosphate <=> L-Histidinol phosphate. L-Histidinol phosphate + 2-Oxoglutarate <=> 3-(Imidazol-4-yl)-2-oxopropyl phosphate + L-Glutamate (R03243, EC 2.6.1.9). Catalysed by histidinol-phosphate aminotransferase: hisc2 (SVXHx_1255).
8) L-Histidinol phosphate => L-Histidinol. Reaction R03013. No gene is listed for this step.
9) L-Histidinol => L-Histidinal. L-Histidinol + NAD+ <=> L-Histidinal + NADH + H+ (R03012, EC 1.1.1.23). Catalysed by histidinol dehydrogenase: hisd (SVXHx_1924).
10) L-Histidinal => L-Histidine. L-Histidinal + H2O + NAD+ <=> L-Histidine + NADH + H+ (R01163, EC 1.1.1.23). Catalysed by histidinol dehydrogenase: hisd.

Further reactions
Imidazole-4-acetaldehyde => Imidazole-4-acetate. Imidazole-4-acetaldehyde + NAD+ + H2O <=> Imidazole-4-acetate + NADH + H+ (R04065, EC 1.2.1.3). Catalysed by aldehyde dehydrogenase (NAD+): aldh (SVXHx_1140), aldh (SVXHx_3482).

Modules complete in this genome
Histidine degradation, histidine => N-formiminoglutamate => glutamate (M00045)
